L-serine biosynthesis in Corynebacterium diphtheriae NCTC 13129

Class: Amino-acid biosynthesis. Proteins placed by automatic annotation (unreviewed entries).

Sub-pathway: L-serine from 3-phospho-D-glycerate
Step 1 of 3: phosphoglycerate dehydrogenase (EC 1.1.1.95); 2-oxoglutarate reductase (EC 1.1.1.399). Genes: serA (DIP1104, Q6NHM8)
  (2R)-3-phosphoglycerate + NAD(+) = 3-phosphooxypyruvate + NADH + H(+) [RHEA:12641]
  (R)-2-hydroxyglutarate + NAD(+) = 2-oxoglutarate + NADH + H(+) [RHEA:49612]
Step 2 of 3: phosphoserine transaminase (EC 2.6.1.52). Genes: DIP0784 (Q6NIJ1)
  O-phospho-L-serine + 2-oxoglutarate = 3-phosphooxypyruvate + L-glutamate [RHEA:14329]
  4-(phosphooxy)-L-threonine + 2-oxoglutarate = (R)-3-hydroxy-2-oxo-4-phosphooxybutanoate + L-glutamate [RHEA:16573]
Step 3 of 3: phosphoserine phosphatase (EC 3.1.3.3). Genes: DIP1863 (Q6NFM4)
  O-phospho-D-serine + H2O = D-serine + phosphate [RHEA:24873]
  O-phospho-L-serine + H2O = L-serine + phosphate [RHEA:21208]
